# Tyrosine metabolism - Fontisubflavum oceani
KEGG pathway rhoc00350
Organism: Fontisubflavum oceani (Prokaryotes > Bacteria > Alphaproteobacteria > Fontisubflavum)
The steps and any description are KEGG's general ones. This genome's genes are matched to them by orthology.
Class: Metabolism > Amino acid metabolism

[Tyrosine degradation, tyrosine => homogentisate (module M00044, partly present)]
(1) L-Tyrosine <=> 3-(4-Hydroxyphenyl)pyruvate. L-Tyrosine + 2-Oxoglutarate <=> 3-(4-Hydroxyphenyl)pyruvate + L-Glutamate (R00734, EC 2.6.1.1, 2.6.1.57, 2.6.1.9). Catalysed by aspartate aminotransferase: QTA57_16490; histidinol-phosphate aminotransferase: hisC (QTA57_02405); aromatic-amino-acid transaminase: QTA57_06605.
(2) 3-(4-Hydroxyphenyl)pyruvate => Homogentisate. 3-(4-Hydroxyphenyl)pyruvate + Oxygen <=> Homogentisate + CO2 (R02521, EC 1.13.11.27). Catalysed by 4-hydroxyphenylpyruvate dioxygenase: hppD (QTA57_00895).
(3) Homogentisate => 4-Maleylacetoacetate. Homogentisate + Oxygen <=> 4-Maleylacetoacetate (R02519, EC 1.13.11.5). Catalysed by homogentisate 1,2-dioxygenase: hmgA (QTA57_03925).
(4) 4-Maleylacetoacetate <=> 4-Fumarylacetoacetate (R03181, EC 5.2.1.2). Catalysed by maleylacetoacetate isomerase: maiA (QTA57_02630).
(5) 4-Fumarylacetoacetate => Acetoacetate + Fumarate. Reaction R01364. No gene is listed for this step.

[Further reactions]
* 2,4-Dihydroxyhept-2-enedioate => Succinate semialdehyde. Succinate semialdehyde + Pyruvate <=> 2,4-Dihydroxyhept-2-enedioate (R01647, EC 4.1.2.52). Catalysed by 4-hydroxy-2-oxoheptanedioate aldolase: QTA57_13350.
* Succinate semialdehyde => Succinate. Succinate semialdehyde + NAD+ + H2O <=> Succinate + NADH + H+ (R00713, EC 1.2.1.16). Catalysed by succinate-semialdehyde dehydrogenase / glutarate-semialdehyde dehydrogenase: QTA57_02805, QTA57_15280.
* Succinate semialdehyde => Succinate. Succinate semialdehyde + NADP+ + H2O <=> Succinate + NADPH + H+ (R00714, EC 1.2.1.16, 1.2.1.79). Catalysed by succinate-semialdehyde dehydrogenase / glutarate-semialdehyde dehydrogenase: QTA57_02805, QTA57_15280.
* 3,4-Dihydroxyphenylethyleneglycol <=> 3,4-Dihydroxymandelaldehyde. 3,4-Dihydroxyphenylethyleneglycol + NAD+ <=> 3,4-Dihydroxymandelaldehyde + NADH + H+ (R04880, EC 1.1.1.1). Catalysed by S-(hydroxymethyl)glutathione dehydrogenase / alcohol dehydrogenase: QTA57_04760; alcohol dehydrogenase, propanol-preferring: adhP (QTA57_05755), QTA57_15440, QTA57_18010.
